Hydrogen sulfide biosynthesis in Martelella mediterranea

Class: Sulfur metabolism. Proteins placed by automatic annotation (unreviewed entries).

Sub-pathway: sulfite from sulfate
Step 1 of 3: sulfate adenylyltransferase (EC 2.7.7.4). Genes: cysD (EDC90_1002147, A0A4R3NWY8)
  sulfate + ATP + H(+) = adenosine 5'-phosphosulfate + diphosphate [RHEA:18133]
Step 1 of 3: sulfate adenylyltransferase (EC 2.7.7.4); adenylyl-sulfate kinase (EC 2.7.1.25). Genes: cysC (EDC90_1002146, A0A4R3NXB5)
  sulfate + ATP + H(+) = adenosine 5'-phosphosulfate + diphosphate [RHEA:18133]
  adenosine 5'-phosphosulfate + ATP = 3'-phosphoadenylyl sulfate + ADP + H(+) [RHEA:24152]
